Pyruvate metabolism - Methanocaldococcus infernus
KEGG pathway mif00620
Organism: Methanocaldococcus infernus (Prokaryotes > Archaea > Methanobacteriota > Methanocaldococcus)
Genes are placed on KEGG's reference pathway by orthology. The organism may not use every step.
Class: Metabolism > Carbohydrate metabolism

Reactions:
- Pyruvate <=> Acetyl-CoA. 2 Reduced ferredoxin + Acetyl-CoA + CO2 + 2 H+ <=> 2 Oxidized ferredoxin + Pyruvate + CoA (R01196, EC 1.2.7.1, 1.2.7.11). Catalysed by pyruvate ferredoxin oxidoreductase alpha subunit: Metin_1339; pyruvate ferredoxin oxidoreductase beta subunit: Metin_1340; pyruvate ferredoxin oxidoreductase delta subunit: Metin_1338; pyruvate ferredoxin oxidoreductase gamma subunit: Metin_1337; 2-oxoglutarate/2-oxoacid ferredoxin oxidoreductase subunit alpha: Metin_0090; 2-oxoglutarate/2-oxoacid ferredoxin oxidoreductase subunit beta: Metin_0089.
- Oxaloacetate <=> (S)-Malate. (S)-Malate + NAD+ <=> Oxaloacetate + NADH + H+ (R00342, EC 1.1.1.37). Catalysed by malate dehydrogenase: Metin_1004.
- Pyruvate <=> Phosphoenolpyruvate. ATP + Pyruvate + H2O <=> AMP + Phosphoenolpyruvate + Orthophosphate (R00199, EC 2.7.9.2). Catalysed by pyruvate, water dikinase: Metin_1185.
- Acetate <=> Acetyl-CoA. ATP + Acetate + CoA <=> ADP + Acetyl-CoA + Orthophosphate (R00229, EC 6.2.1.13). Catalysed by acetate---CoA ligase (ADP-forming): Metin_0939.
- Acetyl-CoA => Acetoacetyl-CoA. 2 Acetyl-CoA <=> CoA + Acetoacetyl-CoA (R00238, EC 2.3.1.9). Catalysed by acetyl-CoA C-acetyltransferase: Metin_0059.
- Acetyl-CoA => (R)-2-Hydroxybutane-1,2,4-tricarboxylate. Acetyl-CoA + H2O + 2-Oxoglutarate <=> (R)-2-Hydroxybutane-1,2,4-tricarboxylate + CoA (R00271, EC 2.3.3.14). Catalysed by methanogen homocitrate synthase: Metin_1354.
- Pyruvate => Oxaloacetate. ATP + Pyruvate + HCO3- <=> ADP + Orthophosphate + Oxaloacetate (R00344, EC 6.4.1.1). Catalysed by pyruvate carboxylase subunit A: Metin_0427; pyruvate carboxylase subunit B: Metin_0398.
- Acetyl-CoA => alpha-Isopropylmalate. alpha-Isopropylmalate + CoA <=> Acetyl-CoA + 3-Methyl-2-oxobutanoic acid + H2O (R01213, EC 2.3.3.13). Catalysed by 2-isopropylmalate synthase: Metin_0455.
- (S)-Malate <=> Fumarate. (S)-Malate <=> Fumarate + H2O (R01082, EC 4.2.1.2). Catalysed by fumarate hydratase subunit alpha: Metin_0822; fumarate hydratase subunit beta: Metin_0949.
- (S)-Lactaldehyde => (S)-Lactate. (S)-Lactaldehyde + NAD+ + H2O <=> (S)-Lactate + NADH + H+ (R01446, EC 1.2.1.22). Catalysed by lactaldehyde dehydrogenase: Metin_0490.

Compounds on the reference map, across all species:
Pyruvate; Acetyl-CoA; Acetate; Oxaloacetate; Succinate; Formate; Thiamin diphosphate; Phosphoenolpyruvate; Malonyl-CoA; Acetaldehyde; Fumarate; (S)-Malate; (S)-Lactate; Acetyl phosphate; (R)-Lactate; Acetoacetyl-CoA; (S)-Lactaldehyde; Ethanol; Methylglyoxal; (R)-Lactaldehyde; (R)-2-Hydroxybutane-1,2,4-tricarboxylate; (R)-2-Ethylmalate; alpha-Isopropylmalate; Acetylenedicarboxylate; (R)-S-Lactoylglutathione; 2-Hydroxyethylenedicarboxylate; 2-(alpha-Hydroxyethyl)thiamine diphosphate; Acetyl adenylate; 2-Propylmalate; Enzyme N6-(lipoyl)lysine; Enzyme N6-(dihydrolipoyl)lysine; [Dihydrolipoyllysine-residue acetyltransferase] S-acetyldihydrolipoyllysine

Modules complete in this genome:
- Pyruvate oxidation, pyruvate => acetyl-CoA (M00307)

Related pathways:
- Glycolysis / Gluconeogenesis; Citrate cycle (TCA cycle); Alanine, aspartate and glutamate metabolism; Glycine, serine and threonine metabolism; Valine, leucine and isoleucine biosynthesis; Lysine biosynthesis; Glyoxylate and dicarboxylate metabolism; Propanoate metabolism; Butanoate metabolism; Nicotinate and nicotinamide metabolism
